MapMan bin: Chromatin organisation > histone modifications > histone ubiquitination > PRC1 histone mono-ubiquitination complex > modification writer protein components
Species: Arabidopsis thaliana
Database: MapMan bin assignment (Mercator4 X4, Ensembl Plants 39)
Identifier: 12.3.5.1.1
Parent bin: Chromatin organisation > histone modifications > histone ubiquitination > PRC1 histone mono-ubiquitination complex
Child terms with annotated genes: Chromatin organisation > histone modifications > histone ubiquitination > PRC1 histone mono-ubiquitination complex > modification writer protein components > BMI1-type modification writer component (3); Chromatin organisation > histone modifications > histone ubiquitination > PRC1 histone mono-ubiquitination complex > modification writer protein components > RING1-type modification writer component (2)

Chromatin organisation > histone modifications > histone ubiquitination > PRC1 histone mono-ubiquitination complex > modification writer protein components > BMI1-type modification writer component (3):
DRIP2, AT3G23060, DRIP1

Chromatin organisation > histone modifications > histone ubiquitination > PRC1 histone mono-ubiquitination complex > modification writer protein components > RING1-type modification writer component (2):
- RING1B (RING 1B)
- RING1A (RING 1A)
